Organism: Prasinoderma coloniale
Source: MapMan bin assignment (PLAZA 5.0)

TRNA/rRNA cytidine acetyltransferase (1):
PRCOL_00004456

Adaptor protein (1):
PRCOL_00001563

MapMan bin: RNA processing > RNA modification > acetylation
Identifier: 16.5.9
Parent bin: RNA processing > RNA modification
Child terms with annotated genes: RNA processing > RNA modification > acetylation > tRNA/rRNA cytidine acetyltransferase (1); RNA processing > RNA modification > acetylation > adaptor protein (1)
